Pentose and glucuronate interconversion in Brachybacterium faecium DSM 4810

Class: Carbohydrate metabolism. Proteins placed by automatic annotation (unreviewed entries).

Member: glucuronate isomerase (EC 5.3.1.12). Genes: Bfae_31050 (C7MAX8)
  D-glucuronate = D-fructuronate [RHEA:13049]
